Pathway: Purine metabolism - Aurantiacibacter atlanticus
KEGG pathway ery00230
Organism: Aurantiacibacter atlanticus (Prokaryotes > Bacteria > Alphaproteobacteria > Aurantiacibacter)
The steps and any description are KEGG's general ones. This genome's genes are matched to them by orthology.
Class: Metabolism > Nucleotide metabolism

De novo purine biosynthesis, PRPP + glutamine => IMP (module M00048, complete in this genome)
Step 1: 5-Phospho-alpha-D-ribose 1-diphosphate + L-Glutamine => 5-Phosphoribosylamine. 5-Phosphoribosylamine + Diphosphate + L-Glutamate <=> L-Glutamine + 5-Phospho-alpha-D-ribose 1-diphosphate + H2O (R01072, EC 2.4.2.14). Catalysed by amidophosphoribosyltransferase: CP97_08165.
Step 2: 5-Phosphoribosylamine => 5'-Phosphoribosylglycinamide. ATP + 5-Phosphoribosylamine + Glycine <=> ADP + Orthophosphate + 5'-Phosphoribosylglycinamide (R04144, EC 6.3.4.13). Catalysed by phosphoribosylamine---glycine ligase: CP97_01865.
Step 3: 5'-Phosphoribosylglycinamide => 5'-Phosphoribosyl-N-formylglycinamide. 10-Formyltetrahydrofolate + 5'-Phosphoribosylglycinamide <=> Tetrahydrofolate + 5'-Phosphoribosyl-N-formylglycinamide (R04325, EC 2.1.2.2). Catalysed by phosphoribosylglycinamide formyltransferase 1: CP97_11410.
Step 4: 5'-Phosphoribosyl-N-formylglycinamide => 2-(Formamido)-N1-(5'-phosphoribosyl)acetamidine. ATP + 5'-Phosphoribosyl-N-formylglycinamide + L-Glutamine + H2O <=> ADP + Orthophosphate + 2-(Formamido)-N1-(5'-phosphoribosyl)acetamidine + L-Glutamate (R04463, EC 6.3.5.3). Catalysed by phosphoribosylformylglycinamidine synthase subunit PurS: CP97_11350; phosphoribosylformylglycinamidine synthase subunit PurQ / glutaminase: CP97_11355; phosphoribosylformylglycinamidine synthase subunit PurL: CP97_10505.
Step 5: 2-(Formamido)-N1-(5'-phosphoribosyl)acetamidine => Aminoimidazole ribotide. ATP + 2-(Formamido)-N1-(5'-phosphoribosyl)acetamidine <=> ADP + Orthophosphate + Aminoimidazole ribotide (R04208, EC 6.3.3.1). Catalysed by phosphoribosylformylglycinamidine cyclo-ligase: CP97_11405.
Step 6: Aminoimidazole ribotide => 5-Carboxyamino-1-(5-phospho-D-ribosyl)imidazole. ATP + Aminoimidazole ribotide + HCO3- <=> ADP + Orthophosphate + 5-Carboxyamino-1-(5-phospho-D-ribosyl)imidazole (R07404, EC 6.3.4.18). Catalysed by 5-(carboxyamino)imidazole ribonucleotide synthase: CP97_02505.
Step 7: 5-Carboxyamino-1-(5-phospho-D-ribosyl)imidazole <=> 1-(5-Phospho-D-ribosyl)-5-amino-4-imidazolecarboxylate (R07405, EC 5.4.99.18). Catalysed by 5-(carboxyamino)imidazole ribonucleotide mutase: CP97_02510.
Step 8: 1-(5-Phospho-D-ribosyl)-5-amino-4-imidazolecarboxylate <=> 1-(5'-Phosphoribosyl)-5-amino-4-(N-succinocarboxamide)-imidazole. ATP + 1-(5-Phospho-D-ribosyl)-5-amino-4-imidazolecarboxylate + L-Aspartate <=> ADP + Orthophosphate + 1-(5'-Phosphoribosyl)-5-amino-4-(N-succinocarboxamide)-imidazole (R04591, EC 6.3.2.6). Catalysed by phosphoribosylaminoimidazole-succinocarboxamide synthase: CP97_11335.
Step 9: 1-(5'-Phosphoribosyl)-5-amino-4-(N-succinocarboxamide)-imidazole <=> 1-(5'-Phosphoribosyl)-5-amino-4-imidazolecarboxamide. 1-(5'-Phosphoribosyl)-5-amino-4-(N-succinocarboxamide)-imidazole <=> Fumarate + 1-(5'-Phosphoribosyl)-5-amino-4-imidazolecarboxamide (R04559, EC 4.3.2.2). Catalysed by adenylosuccinate lyase: CP97_07725.
Step 10: 1-(5'-Phosphoribosyl)-5-amino-4-imidazolecarboxamide => 1-(5'-Phosphoribosyl)-5-formamido-4-imidazolecarboxamide. 10-Formyltetrahydrofolate + 1-(5'-Phosphoribosyl)-5-amino-4-imidazolecarboxamide <=> Tetrahydrofolate + 1-(5'-Phosphoribosyl)-5-formamido-4-imidazolecarboxamide (R04560, EC 2.1.2.3). Catalysed by phosphoribosylaminoimidazolecarboxamide formyltransferase / IMP cyclohydrolase: CP97_01665.
Step 11: 1-(5'-Phosphoribosyl)-5-formamido-4-imidazolecarboxamide <=> IMP. IMP + H2O <=> 1-(5'-Phosphoribosyl)-5-formamido-4-imidazolecarboxamide (R01127, EC 3.5.4.10). Catalysed by phosphoribosylaminoimidazolecarboxamide formyltransferase / IMP cyclohydrolase: CP97_01665.

Guanine ribonucleotide biosynthesis, IMP => GDP,GTP (module M00050, complete in this genome)
Step 1: IMP => Xanthosine 5'-phosphate. IMP + NAD+ + H2O <=> Xanthosine 5'-phosphate + NADH + H+ (R01130, EC 1.1.1.205). Catalysed by IMP dehydrogenase: CP97_08085.
Step 2: Xanthosine 5'-phosphate => GMP. ATP + Xanthosine 5'-phosphate + Ammonia <=> AMP + Diphosphate + GMP (R01230, EC 6.3.5.2). Catalysed by GMP synthase (glutamine-hydrolysing): CP97_00995. Alternatively: ATP + Xanthosine 5'-phosphate + L-Glutamine + H2O <=> AMP + Diphosphate + GMP + L-Glutamate (R01231, EC 6.3.5.2). Catalysed by GMP synthase (glutamine-hydrolysing): CP97_00995.
Step 3: GMP <=> GDP. ATP + GMP <=> ADP + GDP (R00332, EC 2.7.4.8). Catalysed by guanylate kinase: CP97_12870.
Step 4: GDP <=> GTP. ATP + GDP <=> ADP + GTP (R00330, EC 2.7.4.6). Catalysed by nucleoside-diphosphate kinase: CP97_11420.

Adenine ribonucleotide biosynthesis, IMP => ADP,ATP (module M00049, complete in this genome)
Step 1: IMP => N6-(1,2-Dicarboxyethyl)-AMP. GTP + IMP + L-Aspartate <=> GDP + Orthophosphate + N6-(1,2-Dicarboxyethyl)-AMP (R01135, EC 6.3.4.4). Catalysed by adenylosuccinate synthase: CP97_06495.
Step 2: N6-(1,2-Dicarboxyethyl)-AMP => AMP. N6-(1,2-Dicarboxyethyl)-AMP <=> Fumarate + AMP (R01083, EC 4.3.2.2). Catalysed by adenylosuccinate lyase: CP97_07725.
Step 3: AMP <=> ADP. ATP + AMP <=> 2 ADP (R00127, EC 2.7.4.3). Catalysed by adenylate kinase: CP97_07220.
Step 4: ADP <=> ATP. ATP + NDP <=> ADP + Nucleoside triphosphate (R00331, EC 2.7.4.6). Catalysed by nucleoside-diphosphate kinase: CP97_11420.

Deoxyribonucleotide biosynthesis, ADP/GDP/CDP/UDP => dATP/dGTP/dCTP/dUTP (module M00053, complete in this genome)
Step 1: ADP => dADP. dADP + Thioredoxin disulfide + H2O <=> Thioredoxin + ADP (R02017, EC 1.17.4.1). Catalysed by ribonucleoside-diphosphate reductase alpha chain: CP97_00945; ribonucleoside-diphosphate reductase beta chain: CP97_00920.
Step 2: dADP <=> dATP. ATP + dADP <=> ADP + dATP (R01137, EC 2.7.4.6). Catalysed by nucleoside-diphosphate kinase: CP97_11420.
Step 3: New starting compound: GDP => dGDP. dGDP + Thioredoxin disulfide + H2O <=> GDP + Thioredoxin (R02019, EC 1.17.4.1). Catalysed by ribonucleoside-diphosphate reductase alpha chain: CP97_00945; ribonucleoside-diphosphate reductase beta chain: CP97_00920.
Step 4: dGDP <=> dGTP. ATP + dGDP <=> ADP + dGTP (R01857, EC 2.7.4.6). Catalysed by nucleoside-diphosphate kinase: CP97_11420.
Step 5: New starting compound: CDP => dCDP. dCDP + Thioredoxin disulfide + H2O <=> Thioredoxin + CDP (R02024, EC 1.17.4.1). Catalysed by ribonucleoside-diphosphate reductase alpha chain: CP97_00945; ribonucleoside-diphosphate reductase beta chain: CP97_00920.
Step 6: dCDP => dCTP. ATP + dCDP <=> ADP + dCTP (R02326, EC 2.7.4.6). Catalysed by nucleoside-diphosphate kinase: CP97_11420.
Step 7: New starting compound: UDP => dUDP. dUDP + Thioredoxin disulfide + H2O <=> Thioredoxin + UDP (R02018, EC 1.17.4.1). Catalysed by ribonucleoside-diphosphate reductase alpha chain: CP97_00945; ribonucleoside-diphosphate reductase beta chain: CP97_00920.
Step 8: dUDP => dUTP. ATP + dUDP <=> ADP + dUTP (R02331, EC 2.7.4.6). Catalysed by nucleoside-diphosphate kinase: CP97_11420.

Adenine ribonucleotide degradation, AMP => Urate (module M00958, partly present)
Step 1: AMP => IMP. Reaction R00181. No gene is listed for this step.
Step 2: IMP => Inosine. IMP + H2O <=> Inosine + Orthophosphate (R01126, EC 3.1.3.5). Catalysed by 5'-nucleotidase: CP97_06220; 5'/3'-nucleotidase: CP97_05005.
Step 3: From the substrate of step 1: AMP => Adenosine. AMP + H2O <=> Adenosine + Orthophosphate (R00183, EC 3.1.3.5). Catalysed by 5'-nucleotidase: CP97_06220; 5'/3'-nucleotidase: CP97_05005.
Step 4: Adenosine => Inosine. Adenosine + H2O <=> Inosine + Ammonia (R01560, EC 3.5.4.4). Catalysed by purine-nucleoside/S-methyl-5'-thioadenosine phosphorylase / adenosine deaminase: CP97_02585.
Step 5: Inosine <=> Hypoxanthine. Inosine + Orthophosphate <=> Hypoxanthine + alpha-D-Ribose 1-phosphate (R01863, EC 2.4.2.1). Catalysed by purine-nucleoside/S-methyl-5'-thioadenosine phosphorylase / adenosine deaminase: CP97_02585.
Step 6: Hypoxanthine => Xanthine. Reaction R01768 or R01769. No gene is listed for this step.
Step 7: Xanthine => Urate. Reaction R02103 or R02107. No gene is listed for this step.

Guanine ribonucleotide degradation, GMP => Urate (module M00959, partly present)
Step 1: GMP => Guanosine. GMP + H2O <=> Guanosine + Orthophosphate (R01227, EC 3.1.3.5). Catalysed by 5'-nucleotidase: CP97_06220; 5'/3'-nucleotidase: CP97_05005.
Step 2: Guanosine <=> Guanine. Guanosine + Orthophosphate <=> Guanine + alpha-D-Ribose 1-phosphate (R02147, EC 2.4.2.1). Catalysed by purine-nucleoside/S-methyl-5'-thioadenosine phosphorylase / adenosine deaminase: CP97_02585.
Step 3: Guanine => Xanthine. Reaction R01676. No gene is listed for this step.
Step 4: Xanthine => Urate. Reaction R02103 or R02107. No gene is listed for this step.

Further reactions
5-Hydroxyisourate => 5-Hydroxy-2-oxo-4-ureido-2,5-dihydro-1H-imidazole-5-carboxylate. 5-Hydroxyisourate + H2O <=> 5-Hydroxy-2-oxo-4-ureido-2,5-dihydro-1H-imidazole-5-carboxylate (R06601, EC 3.5.2.17). Catalysed by 5-hydroxyisourate hydrolase: CP97_00140.
D-Ribose 5-phosphate => 5-Phospho-alpha-D-ribose 1-diphosphate. ATP + D-Ribose 5-phosphate <=> AMP + 5-Phospho-alpha-D-ribose 1-diphosphate (R01049, EC 2.7.6.1). Catalysed by ribose-phosphate pyrophosphokinase: CP97_02740, CP97_05615.
1-(5'-Phosphoribosyl)-5-amino-4-imidazolecarboxamide <=> 5-Amino-4-imidazolecarboxyamide. 1-(5'-Phosphoribosyl)-5-amino-4-imidazolecarboxamide + Diphosphate <=> 5-Amino-4-imidazolecarboxyamide + 5-Phospho-alpha-D-ribose 1-diphosphate (R04378, EC 2.4.2.7). Catalysed by adenine phosphoribosyltransferase: CP97_02605.
AMP => Adenine. AMP + H2O <=> Adenine + D-Ribose 5-phosphate (R00182, EC 3.2.2.4). Catalysed by AMP nucleosidase: CP97_06215.
dAMP <=> dADP. ATP + dAMP <=> ADP + dADP (R01547, EC 2.7.4.3). Catalysed by adenylate kinase: CP97_07220.
dAMP <=> Deoxyadenosine. dAMP + H2O <=> Deoxyadenosine + Orthophosphate (R02088, EC 3.1.3.5). Catalysed by 5'-nucleotidase: CP97_06220; 5'/3'-nucleotidase: CP97_05005.
AMP <=> Adenine. AMP + Diphosphate <=> Adenine + 5-Phospho-alpha-D-ribose 1-diphosphate (R00190, EC 2.4.2.7). Catalysed by adenine phosphoribosyltransferase: CP97_02605.
Adenosine <=> Adenine. Adenosine + Orthophosphate <=> Adenine + alpha-D-Ribose 1-phosphate (R01561, EC 2.4.2.1). Catalysed by purine-nucleoside/S-methyl-5'-thioadenosine phosphorylase / adenosine deaminase: CP97_02585.
Xanthosine 5'-phosphate => Xanthosine. Xanthosine 5'-phosphate + H2O <=> Xanthosine + Orthophosphate (R02719, EC 3.1.3.5). Catalysed by 5'-nucleotidase: CP97_06220; 5'/3'-nucleotidase: CP97_05005.
ATP => AMP. ATP + H2O <=> AMP + Diphosphate (R00087, EC 3.6.1.9). Catalysed by nucleoside triphosphate diphosphatase: CP97_10135.
dGTP => dGMP. dGTP + H2O <=> dGMP + Diphosphate (R01855, EC 3.6.1.-). Catalysed by XTP/dITP diphosphohydrolase: CP97_09955.
dGMP <=> Deoxyguanosine. dGMP + H2O <=> Deoxyguanosine + Orthophosphate (R01968, EC 3.1.3.5). Catalysed by 5'-nucleotidase: CP97_06220; 5'/3'-nucleotidase: CP97_05005.
dGMP <=> dGDP. ATP + dGMP <=> ADP + dGDP (R02090, EC 2.7.4.8). Catalysed by guanylate kinase: CP97_12870.
N6-Succino-2-amino-2'-deoxyadenylate => dZMP. N6-Succino-2-amino-2'-deoxyadenylate <=> dZMP + Fumarate (R12851, EC 4.3.2.2). Catalysed by adenylosuccinate lyase: CP97_07725.
dZMP => dZDP. dZMP + ATP <=> dZDP + ADP (R12852, EC 2.7.4.8). Catalysed by guanylate kinase: CP97_12870.
dZDP => dZTP. dZDP + ATP <=> dZTP + ADP (R12853, EC 2.7.4.6). Catalysed by nucleoside-diphosphate kinase: CP97_11420.
dGTP => Deoxyguanosine. dGTP + H2O <=> Deoxyguanosine + Triphosphate (R01856, EC 3.1.5.1). Catalysed by dGTPase: CP97_10950.
GTP => GMP. GTP + H2O <=> GMP + Diphosphate (R00426, EC 3.6.1.9). Catalysed by nucleoside triphosphate diphosphatase: CP97_10135.
GTP => Guanosine 3'-diphosphate 5'-triphosphate. ATP + GTP <=> AMP + Guanosine 3'-diphosphate 5'-triphosphate (R00429, EC 2.7.6.5). Catalysed by GTP diphosphokinase / guanosine-3',5'-bis(diphosphate) 3'-diphosphatase: CP97_12730.
Guanosine 3'-diphosphate 5'-triphosphate <=> Guanosine 3',5'-bis(diphosphate). Guanosine 3'-diphosphate 5'-triphosphate + H2O <=> Guanosine 3',5'-bis(diphosphate) + Orthophosphate (R03409, EC 3.6.1.11, 3.6.1.40). Catalysed by exopolyphosphatase / guanosine-5'-triphosphate,3'-diphosphate pyrophosphatase: CP97_13695, CP97_04390.
Guanosine 3',5'-bis(diphosphate) <=> GDP. Guanosine 3',5'-bis(diphosphate) + H2O <=> GDP + Diphosphate (R00336, EC 3.1.7.2). Catalysed by GTP diphosphokinase / guanosine-3',5'-bis(diphosphate) 3'-diphosphatase: CP97_12730.
IDP <=> ITP. ATP + IDP <=> ADP + ITP (R00722, EC 2.7.4.6). Catalysed by nucleoside-diphosphate kinase: CP97_11420.
ITP => IMP. ITP + H2O <=> IMP + Diphosphate (R00720, EC 3.6.1.66). Catalysed by XTP/dITP diphosphohydrolase: CP97_09955; nucleoside triphosphate diphosphatase: CP97_10135.
ADP-ribose => D-Ribose 5-phosphate. ADP-ribose + H2O <=> AMP + D-Ribose 5-phosphate (R01054, EC 3.6.1.13, 3.6.1.-). Catalysed by ADP-ribose diphosphatase: CP97_11505.
alpha-D-Ribose 1-phosphate <=> D-Ribose 5-phosphate (R01057, EC 5.4.2.2). Catalysed by phosphoglucomutase: CP97_05740.
XTP => Xanthosine 5'-phosphate. XTP + H2O <=> Xanthosine 5'-phosphate + Diphosphate (R02720, EC 3.6.1.66). Catalysed by XTP/dITP diphosphohydrolase: CP97_09955.
dIDP <=> dITP. ATP + dIDP <=> ADP + dITP (R03530, EC 2.7.4.6). Catalysed by nucleoside-diphosphate kinase: CP97_11420.
dITP => 2'-Deoxyinosine 5'-phosphate. dITP + H2O <=> 2'-Deoxyinosine 5'-phosphate + Diphosphate (R03531, EC 3.6.1.66). Catalysed by XTP/dITP diphosphohydrolase: CP97_09955.
3'-AMP => Adenosine. 3'-AMP + H2O <=> Adenosine + Orthophosphate (R01562, EC 3.1.3.6). Catalysed by 5'/3'-nucleotidase: CP97_05005.
Guanosine 3'-phosphate => Guanosine. Guanosine 3'-phosphate + H2O <=> Guanosine + Orthophosphate (R02148, EC 3.1.3.6). Catalysed by 5'/3'-nucleotidase: CP97_05005.
Sulfate => Adenylyl sulfate. ATP + Sulfate <=> Diphosphate + Adenylyl sulfate (R00529, EC 2.7.7.4). Catalysed by bifunctional enzyme CysN/CysC: CP97_03940; sulfate adenylyltransferase subunit 2: CP97_03945.
Adenylyl sulfate => 3'-Phosphoadenylyl sulfate. ATP + Adenylyl sulfate <=> ADP + 3'-Phosphoadenylyl sulfate (R00509, EC 2.7.1.25). Catalysed by bifunctional enzyme CysN/CysC: CP97_03940.

Modules complete in this genome
De novo purine biosynthesis, PRPP + glutamine => IMP (M00048)
Adenine ribonucleotide biosynthesis, IMP => ADP,ATP (M00049)
Guanine ribonucleotide biosynthesis, IMP => GDP,GTP (M00050)
Deoxyribonucleotide biosynthesis, ADP/GDP/CDP/UDP => dATP/dGTP/dCTP/dUTP (M00053)
PRPP biosynthesis, ribose-5P => PRPP (M00005)
